MapMan bin: Protein modification > phosphorylation > TKL protein kinase superfamily > G-Lectin protein kinase families > protein kinase (SD-2)
Species: Miscanthus sinensis
Database: MapMan bin assignment (PLAZA 5.0)
Identifier: 18.4.1.24.2
Parent bin: Protein modification > phosphorylation > TKL protein kinase superfamily > G-Lectin protein kinase families

Genes assigned to this bin (33):
Misin01G012000, Misin03G292800, Misin04G318500, Misin05G221200, Misin05G221300, Misin06G220500, Misin06G220800, Misin06G221100, Misin06G221200, Misin06G342200, Misin06G353700, Misin07G242300, Misin07G501100, Misin08G104200, Misin08G297900, Misin09G025500, Misin13G052400, Misin14G058600, Misin14G079300, Misin15G061400, Misin15G099200, Misin16G095100, Misin16G110800, Misin17G105900, Misin18G033600,
Misin18G057700, Misin18G170800, Misin19G031000, Misin19G056700, Misin19G139400, MisinT151400, MisinT232300, MisinT368900
